Organism: Carica papaya
Source: MapMan bin assignment (PLAZA 5.0)

Genes assigned to this bin (1):
- Cpa.g.sc1017.1

MapMan bin: Protein biosynthesis > organelle machinery > mitochondrial ribosome > small ribosomal subunit proteome > component mtRPS21 or psRPS21
Identifier: 17.7.1.2.18
Parent bin: Protein biosynthesis > organelle machinery > mitochondrial ribosome > small ribosomal subunit proteome
